Lanosterol biosynthesis in Aspergillus wentii DTO 134E9

Class: Terpene metabolism. Proteins placed by automatic annotation (unreviewed entries).

Sub-pathway: lanosterol from farnesyl diphosphate
Step 1 of 3: squalene synthase (EC 2.5.1.21). Genes: ASPWEDRAFT_42505 (A0A1L9RI29)
  2 (2E,6E)-farnesyl diphosphate + NADH + H(+) = squalene + 2 diphosphate + NAD(+) [RHEA:32299]
  2 (2E,6E)-farnesyl diphosphate + NADPH + H(+) = squalene + 2 diphosphate + NADP(+) [RHEA:32295]
Step 2 of 3: squalene monooxygenase (EC 1.14.14.17). Genes: ASPWEDRAFT_48091 (A0A1L9S2Z4)
  squalene + reduced [NADPH--hemoprotein reductase] + O2 = (S)-2,3-epoxysqualene + oxidized [NADPH--hemoprotein reductase] + H2O + H(+) [RHEA:25282]
